Stachyose biosynthesis

Organism: Brassica rapa
Source: Plant Reactome R-BRA-1119417; GO: stachyose biosynthetic process (GO:0033532)

Inferred computationally, by protein orthology, from the curated rice pathway; names of forms and residue numbers follow that pathway's proteins.

Parent pathway: Carbohydrate metabolism

Steps in order:

1. Galactinol--sucrose galactosyltransferase
Inputs: galactinol + Suc
Outputs: myo-inositol + raffinose
Compartment: cytosol
Catalysed by: A04p018240.1_BraROA, galactinol-sucrose galactosyltransferase activity (EC 2.4.1.82)
Where:
  galactinol = alpha-D-galactosyl-(1->3)-1D-myo-inositol
  Suc = sucrose
Leads to: step 2

2. stachyose synthase
Inputs: galactinol + raffinose
Outputs: myo-inositol + stachyose
Compartment: cytosol
Catalysed by: A09p063450.1_BraROA, hydrolase activity, hydrolyzing O-glycosyl compounds (EC 3.2.1)

Genes (2): A04p018240.1_BraROA, A09p063450.1_BraROA